A KEGG organism pathway
Organism: Noviherbaspirillum sp. UKPF54 (Prokaryotes > Bacteria > Betaproteobacteria > Noviherbaspirillum)
Genes are placed on KEGG's reference pathway by orthology. The organism may not use every step.

Reaction sequence 1 (genes listed for only part of it):
Step 1: L-Glutamate => 4-Aminobutanoate. Reaction R00261. No gene is listed for this step.
Step 2: 4-Aminobutanoate <=> Succinate semialdehyde. 4-Aminobutanoate + 2-Oxoglutarate <=> Succinate semialdehyde + L-Glutamate (R01648, EC 2.6.1.19). Catalysed by 4-aminobutyrate aminotransferase: FAY22_12355; 4-aminobutyrate aminotransferase / (S)-3-amino-2-methylpropionate transaminase / 5-aminovalerate transaminase: gabT (FAY22_12315).
Step 3: Succinate semialdehyde => Succinate. Succinate semialdehyde + NAD+ + H2O <=> Succinate + NADH + H+ (R00713, EC 1.2.1.16). Catalysed by succinate-semialdehyde dehydrogenase / glutarate-semialdehyde dehydrogenase: FAY22_17620, gabD (FAY22_12330), gabD (FAY22_05970), FAY22_13140. Alternatively: Succinate semialdehyde + NADP+ + H2O <=> Succinate + NADPH + H+ (R00714, EC 1.2.1.16, 1.2.1.79). Catalysed by succinate-semialdehyde dehydrogenase / glutarate-semialdehyde dehydrogenase: FAY22_17620, gabD, FAY22_13140.

Reaction sequence 2 (genes listed for only part of it):
Step 1: Acetyl-CoA <=> Acetoacetyl-CoA. 2 Acetyl-CoA <=> CoA + Acetoacetyl-CoA (R00238, EC 2.3.1.9). Catalysed by acetyl-CoA C-acetyltransferase: FAY22_19705, FAY22_18365, FAY22_15600, FAY22_06510, FAY22_01185, FAY22_07895.
Step 2: Acetoacetyl-CoA + Acetyl-CoA => (S)-3-Hydroxy-3-methylglutaryl-CoA. Reaction R01978. No gene is listed for this step.
Step 3: (S)-3-Hydroxy-3-methylglutaryl-CoA => Acetoacetate + Acetyl-CoA. (S)-3-Hydroxy-3-methylglutaryl-CoA <=> Acetyl-CoA + Acetoacetate (R01360, EC 4.1.3.4). Catalysed by hydroxymethylglutaryl-CoA lyase: FAY22_19785.
Step 4: Acetoacetate <=> (R)-3-Hydroxybutanoate. (R)-3-Hydroxybutanoate + NAD+ <=> Acetoacetate + NADH + H+ (R01361, EC 1.1.1.30). Catalysed by 3-hydroxybutyrate dehydrogenase: FAY22_18035, FAY22_09885.
Step 5: From the product of step 3: Acetoacetate => Acetone. Reaction R01366. No gene is listed for this step.

Further reactions:
* Acetoacetate <=> Acetoacetyl-CoA. Succinyl-CoA + Acetoacetate <=> Succinate + Acetoacetyl-CoA (R00410, EC 2.8.3.5). Catalysed by 3-oxoacid CoA-transferase subunit A: FAY22_09900; 3-oxoacid CoA-transferase subunit B: FAY22_09895.
* Succinate <=> Fumarate. Quinone + Succinate <=> Hydroquinone + Fumarate (R02164, EC 1.3.5.1). Catalysed by succinate dehydrogenase flavoprotein subunit: FAY22_09745; succinate dehydrogenase iron-sulfur subunit: FAY22_09740, FAY22_16910; succinate dehydrogenase cytochrome b subunit: sdhC (FAY22_09755), sdhC (FAY22_16900); succinate dehydrogenase membrane anchor subunit: sdhD (FAY22_09750), sdhD (FAY22_16905); succinate dehydrogenase flavoprotein subunit: frdA (FAY22_14045); succinate dehydrogenase iron-sulfur subunit: FAY22_14040; succinate dehydrogenase subunit C: FAY22_14035; succinate dehydrogenase subunit D: frdD (FAY22_14030).
* (R)-Malate <=> Pyruvate. (R)-Malate + NAD+ <=> Pyruvate + CO2 + NADH + H+ (R00215, EC 1.1.1.83). Catalysed by tartrate dehydrogenase/decarboxylase / D-malate dehydrogenase: FAY22_11580.
* Pyruvate => (S)-2-Acetolactate. (S)-2-Acetolactate + CO2 <=> 2 Pyruvate (R00226, EC 2.2.1.6). Catalysed by acetolactate synthase I/II/III large subunit: FAY22_10070, FAY22_08235; acetolactate synthase I/III small subunit: ilvN (FAY22_10065).
* Butanoyl-CoA => Crotonoyl-CoA. Butanoyl-CoA + FAD <=> FADH2 + Crotonoyl-CoA (R01175, EC 1.3.8.1). Catalysed by butyryl-CoA dehydrogenase: FAY22_07890, FAY22_19715.
* Crotonoyl-CoA <=> (S)-3-Hydroxybutanoyl-CoA. (S)-3-Hydroxybutanoyl-CoA <=> Crotonoyl-CoA + H2O (R03026, EC 4.2.1.150, 4.2.1.17). Catalysed by enoyl-CoA hydratase: FAY22_07885, FAY22_21280; short-chain-enoyl-CoA hydratase: FAY22_01910; 3-hydroxyacyl-CoA dehydrogenase / enoyl-CoA hydratase / 3-hydroxybutyryl-CoA epimerase: FAY22_18370.
* (S)-3-Hydroxybutanoyl-CoA <=> Acetoacetyl-CoA. (S)-3-Hydroxybutanoyl-CoA + NAD+ <=> Acetoacetyl-CoA + NADH + H+ (R01975, EC 1.1.1.35). Catalysed by 3-hydroxyacyl-CoA dehydrogenase / enoyl-CoA hydratase / 3-hydroxybutyryl-CoA epimerase: FAY22_18370; 3-hydroxyacyl-CoA dehydrogenase: FAY22_07510, FAY22_14275.
* (S)-3-Hydroxybutanoyl-CoA <=> Acetoacetyl-CoA. (S)-3-Hydroxybutanoyl-CoA + NADP+ <=> Acetoacetyl-CoA + NADPH + H+ (R01976, EC 1.1.1.157). Catalysed by 3-hydroxybutyryl-CoA dehydrogenase: FAY22_01115.
* (S)-3-Hydroxybutanoyl-CoA <=> (R)-3-Hydroxybutanoyl-CoA (R03276, EC 5.1.2.3). Catalysed by 3-hydroxyacyl-CoA dehydrogenase / enoyl-CoA hydratase / 3-hydroxybutyryl-CoA epimerase: FAY22_18370.
* (R)-3-Hydroxybutanoyl-CoA <=> Acetoacetyl-CoA. (R)-3-Hydroxybutanoyl-CoA + NADP+ <=> Acetoacetyl-CoA + NADPH + H+ (R01977, EC 1.1.1.36). Catalysed by acetoacetyl-CoA reductase: phbB (FAY22_04885), phbB (FAY22_01190).
* (R)-3-Hydroxybutanoyl-CoA <=> Crotonoyl-CoA. (R)-3-Hydroxybutanoyl-CoA <=> Crotonoyl-CoA + H2O (R03027, EC 4.2.1.55). Catalysed by 3-hydroxybutyryl-CoA dehydratase: FAY22_03655.
* (R)-3-Hydroxybutanoyl-CoA <=> Poly-beta-hydroxybutyrate. n (R)-3-Hydroxybutanoyl-CoA <=> Poly-beta-hydroxybutyrate + n CoA (R04254, EC 2.3.1.304). Catalysed by poly[(R)-3-hydroxyalkanoate] polymerase subunit PhaC: FAY22_19450, FAY22_07585, phaC (FAY22_06090), FAY22_20270.
* Poly-beta-hydroxybutyrate <=> (R)-3-((R)-3-Hydroxybutanoyloxy)butanoate. Poly-beta-hydroxybutyrate + H2O <=> Poly[(R)-3-hydroxybutanoate]x + (R)-3-((R)-3-Hydroxybutanoyloxy)butanoate (R05118, EC 3.1.1.75). Catalysed by poly(3-hydroxybutyrate) depolymerase: FAY22_17770, FAY22_06760, FAY22_11710.
* (R)-3-((R)-3-Hydroxybutanoyloxy)butanoate <=> (R)-3-Hydroxybutanoate. (R)-3-((R)-3-Hydroxybutanoyloxy)butanoate + H2O <=> 2 (R)-3-Hydroxybutanoate (R00048, EC 3.1.1.22). Catalysed by hydroxybutyrate-dimer hydrolase: FAY22_09810.
* Succinyl-CoA <=> Succinate. Succinyl-CoA + Acetate <=> Acetyl-CoA + Succinate (R10343, EC 2.8.3.18). Catalysed by succinyl-CoA:acetate CoA-transferase: FAY22_00915.

The pathway described above: Butanoate metabolism - Noviherbaspirillum sp. UKPF54
KEGG pathway nok00650
Class: Metabolism > Carbohydrate metabolism
